Organism: Halorhodospira halochloris. Proteins placed by automatic annotation (unreviewed entries).

Sub-pathway: (R)-pantoate from 3-methyl-2-oxobutanoate
Step 1 of 2: 3-methyl-2-oxobutanoate hydroxymethyltransferase (EC 2.1.2.11). Genes: panB (HH1059_04980, A0A0X8X8U6)
  (6R)-5,10-methylene-5,6,7,8-tetrahydrofolate + 3-methyl-2-oxobutanoate + H2O = 2-dehydropantoate + (6S)-5,6,7,8-tetrahydrofolate [RHEA:11824]

Sub-pathway: beta-alanine from L-aspartate
Step 1 of 1: aspartate 1-decarboxylase (EC 4.1.1.11). Genes: panD (HH1059_05000, A0A0X8X807)
  L-aspartate + H(+) = beta-alanine + CO2 [RHEA:19497]

Sub-pathway: (R)-pantothenate from (R)-pantoate and beta-alanine
Step 1 of 1: pantoate--beta-alanine ligase (AMP-forming) (EC 6.3.2.1). Genes: panC (HH1059_04990, A0A0X8X915)
  (R)-pantoate + beta-alanine + ATP = (R)-pantothenate + AMP + diphosphate + H(+) [RHEA:10912]

Pathway: (R)-pantothenate biosynthesis (cofactor biosynthesis) in Halorhodospira halochloris.
